Ligand: MYL12B
Organism: Ovis aries

Receptors in cell-cell communication lists:
CD69: listed by ConnectomeDB2025; inferred from the human pair; PMID 28783682